# Tropane, piperidine and pyridine alkaloid biosynthesis - Spermophilus citellus (European ground squirrel)
KEGG pathway scil00960
Organism: Spermophilus citellus (European ground squirrel)
Projected from a reference pathway through KEGG orthologs, so not all of it need apply to this organism.
Only part of this genome's gene assignments is listed here.
Class: Metabolism > Biosynthesis of other secondary metabolites

Reactions
Cadaverine => 5-Aminopentanal. Cadaverine + H2O + Oxygen <=> 5-Aminopentanal + Ammonia + Hydrogen peroxide (R06740, EC 1.4.3.21). Catalysed by primary-amine oxidase: AOC3 (308635859), AOC2 (308635860).
L-Phenylalanine <=> Phenylpyruvate. L-Phenylalanine + 2-Oxoglutarate <=> Phenylpyruvate + L-Glutamate (R00694, EC 2.6.1.1, 2.6.1.5). Catalysed by tyrosine aminotransferase: TAT (308637413); aspartate aminotransferase, mitochondrial: GOT2 (308637758), LOC308648768 (308648768).
N-Methylputrescine => 1-Methylpyrrolinium. N-Methylputrescine + Oxygen + H+ <=> 1-Methylpyrrolinium + Hydrogen peroxide + Ammonia (R04027, EC 1.4.3.21). Catalysed by primary-amine oxidase: AOC3, AOC2.
